Organism: Nocardioides dokdonensis FR1436. Proteins placed by automatic annotation (unreviewed entries).

Sub-pathway: cob(II)yrinate a,c-diamide from precorrin-2 (aerobic route)
Step 9 of 10: hydrogenobyrinic acid a,c-diamide synthase (glutamine-hydrolyzing) (EC 6.3.5.9). Genes: cobB_3 (I601_3847, A0A1A9GQA0)
  hydrogenobyrinate + 2 L-glutamine + 2 ATP + 2 H2O = hydrogenobyrinate a,c-diamide + 2 L-glutamate + 2 ADP + 2 phosphate + 2 H(+) [RHEA:12544]

Sub-pathway: adenosylcobalamin from cob(II)yrinate a,c-diamide
Step 2 of 7: corrinoid adenosyltransferase (EC 2.5.1.17). Genes: I601_3920 (A0A1A9GPW2)
  2 cob(II)alamin + reduced [electron-transfer flavoprotein] + 2 ATP = 2 adenosylcob(III)alamin + 2 triphosphate + oxidized [electron-transfer flavoprotein] + 3 H(+) [RHEA:28671]
  2 cob(II)yrinate a,c diamide + reduced [electron-transfer flavoprotein] + 2 ATP = 2 adenosylcob(III)yrinate a,c-diamide + 2 triphosphate + oxidized [electron-transfer flavoprotein] + 3 H(+) [RHEA:11528]
Step 5 of 7: adenosylcobinamide-phosphate guanylyltransferase (EC 2.7.7.62); adenosylcobinamide kinase (EC 2.7.1.156). Genes: cobU (I601_3850, A0A1A9GPM3)
  adenosylcob(III)inamide phosphate + GTP + H(+) = adenosylcob(III)inamide-GDP + diphosphate [RHEA:22712]
  adenosylcob(III)inamide + ATP = adenosylcob(III)inamide phosphate + ADP + H(+) [RHEA:15769]
  adenosylcob(III)inamide + GTP = adenosylcob(III)inamide phosphate + GDP + H(+) [RHEA:15765]
Step 7 of 7: adenosylcobinamide-GDP ribazoletransferase (EC 2.7.8.26). Genes: cobS (I601_3849, A0A1A9GPN6)
  alpha-ribazole 5'-phosphate + adenosylcob(III)inamide-GDP = adenosylcob(III)alamin 5'-phosphate + GMP + H(+) [RHEA:23560]
  alpha-ribazole + adenosylcob(III)inamide-GDP = adenosylcob(III)alamin + GMP + H(+) [RHEA:16049]

Not placed at a step:
Other members. Genes: cobH (I601_3838, A0A1A9GPI0), cobI (I601_3839, A0A1A9GPM2), cobD (I601_3851, A0A1A9GRJ3), cobL (I601_3843, A0A1A9GRJ9), cobQ (I601_3853, A0A1A9GRL3), cobM (I601_3842, A0A1A9GS32), cobK (I601_3852, A0A1A9GS38)

Pathway: adenosylcobalamin biosynthesis (cofactor biosynthesis) in Nocardioides dokdonensis FR1436.
